# External stimuli response > pathogen > pattern-triggered immunity (PTI) network > bacterial elicitor response > protein kinase (PCRK)

Organism: Oryza sativa ssp. japonica
Source: MapMan bin assignment (PLAZA 5.0)

Genes assigned to this bin (2):
- LOC4331163 (serine/threonine-protein kinase PCRK1)
- LOC4348733 (serine/threonine-protein kinase PCRK1)

Identifier: 26.9.1.1.3
Parent bin: External stimuli response > pathogen > pattern-triggered immunity (PTI) network > bacterial elicitor response
